Propanoate metabolism in Amycolatopsis xylanica CPCC 202699
Subsystem of EMBL GEMs Amycolatopsis xylanica CPCC 202699, a genome-scale metabolic model of Amycolatopsis xylanica CPCC 202699. It holds 3 reactions and 11 genes.
The model file names no subsystems; reactions are grouped by the subsystem or pathway that their identifiers have in BiGG, VMH, KEGG or MetaCyc, so a group may be only a fragment of its pathway.

1. Acetyl-CoA synthase (propionate) (ACS2), EC 6.2.1.17
   ATP + CoA + Propionate (n-C3:0) → AMP + Propanoyl-CoA + Diphosphate  (cytosol)
   Genes: WP_091286304.1 or WP_091288310.1 or WP_091290483.1

2. Propionyl-CoA carboxylase (PPCOAC), EC 6.4.1.3
   ATP + Bicarbonate + Propanoyl-CoA → ADP + H+ + (S)-Methylmalonyl-CoA + Phosphate  (cytosol)
   Genes: WP_091297616.1 or (WP_091289669.1 and WP_091292685.1) or (WP_091289717.1 and WP_091297616.1) or (WP_091292683.1 and WP_091292685.1) or (WP_091292683.1 and WP_091294274.1)

3. (S)-Methylmalonate semialdehyde:NAD+ oxidoreductase (CoA-propanoylating) (MMTSAO), EC 1.2.1.27
   CoA + NAD+ + (S)-Methylmalonate semialdehyde → CO2 + NADH + Propanoyl-CoA  (cytosol)
   Genes: WP_091291527.1 or WP_091297250.1